Alginate biosynthesis in Sporocytophaga myxococcoides

Class: Glycan biosynthesis. Proteins placed by automatic annotation (unreviewed entries).

Other members. Genes: MYP_447 (A0A098L8P8), MYP_4393 (A0A098LLZ2)
